Folate metabolism in Klebsiella michiganensis 10 5250
Subsystem of AGORA2 Klebsiella michiganensis 10 5250, a genome-scale metabolic model of Klebsiella michiganensis 10 5250, version 2.01. It holds 21 reactions and 17 genes.
Reactions are grouped by the subsystem they have in other AGORA2 strains.

1. 4-amino-4-deoxychorismate synthase (ADCS), EC 2.6.1.85
   chorismate + L-glutamine => 4-amino-4-deoxychorismate + L-glutamate  (cytoplasm)
   Genes: Klebsiella_michiganensis_10_5250__.RAST.CDS.2971 or Klebsiella_michiganensis_10_5250__.RAST.CDS.961 or Klebsiella_michiganensis_10_5250__.RAST.CDS.1241

2. 4-aminobenzoate synthase (ADCL), EC 4.1.3.38
   4-amino-4-deoxychorismate => 4-Aminobenzoate + H+ + Pyruvate  (cytoplasm)
   Genes: Klebsiella_michiganensis_10_5250__.RAST.CDS.5560

3. dihydropteroate synthase (DHPS), EC 2.5.1.15
   2-Amino-4-hydroxy-6-hydroxymethyl-7,8-dihydropteridine + 4-Aminobenzoate => Dihydropteroate + H2O  (cytoplasm)
   Genes: Klebsiella_michiganensis_10_5250__.RAST.CDS.2806

4. dihydrofolate synthase (DHFS), EC 6.3.2.12
   ATP + Dihydropteroate + L-glutamate => ADP + 7,8-Dihydrofolate + H+ + phosphate  (cytoplasm)
   Genes: Klebsiella_michiganensis_10_5250__.RAST.CDS.1849 and Klebsiella_michiganensis_10_5250__.RAST.CDS.1849

5. dihydrofolate reductase (DHFOR2), EC 1.5.1.3
   7,8-Dihydrofolate + NADP+ <=> Folate + NADPH  (cytoplasm)
   Genes: Klebsiella_michiganensis_10_5250__.RAST.CDS.223 or Klebsiella_michiganensis_10_5250__.RAST.CDS.826 or Klebsiella_michiganensis_10_5250__.RAST.CDS.4251

6. Dihydrofolate Reductase (DHFR), EC 1.5.1.3
   7,8-Dihydrofolate + H+ + NADPH <=> NADP+ + 5,6,7,8-Tetrahydrofolate  (cytoplasm)
   Genes: Klebsiella_michiganensis_10_5250__.RAST.CDS.223 or Klebsiella_michiganensis_10_5250__.RAST.CDS.826 or Klebsiella_michiganensis_10_5250__.RAST.CDS.4251

7. TetrahydrofolateL-glutamate gamma-ligase (ADP-forming) (FPGS_tm), EC 6.3.2.17
   ATP + L-glutamate + 5,6,7,8-Tetrahydrofolate => ADP + H+ + phosphate + Tetrahydrofolyl-[Glu](2)  (cytoplasm)
   Genes: Klebsiella_michiganensis_10_5250__.RAST.CDS.1849 and Klebsiella_michiganensis_10_5250__.RAST.CDS.1849

8. dihydropteroate synthase (FOLD3), EC 2.5.1.15
   2-Amino-4-hydroxy-6-hydroxymethyl-7,8-dihydropteridine diphosphate + 4-Aminobenzoate => Dihydropteroate + Diphosphate  (cytoplasm)
   Genes: Klebsiella_michiganensis_10_5250__.RAST.CDS.2806

9. Folylpolyglutamate Synthetase (10Fthf) (FPGS7), EC 6.3.2.17
   10-Formyltetrahydrofolate + ATP + 4 L-glutamate => 10-formyltetrahydrofolate-[Glu](5) + ADP + 3 H2O + H+ + phosphate  (cytoplasm)
   Genes: Klebsiella_michiganensis_10_5250__.RAST.CDS.1849 and Klebsiella_michiganensis_10_5250__.RAST.CDS.1849

10. alkaline phosphatase (Dihydroneopterin) (AKP1), EC 3.1.3.1
   7,8-dihydroneopterin 3-triphosphate(4-) + 3 H2O => Dihydroneopterin + 2 H+ + 3 phosphate  (cytoplasm)
   Genes: Klebsiella_michiganensis_10_5250__.RAST.CDS.4612

11. dihydroneopterin aldolase (DHNPA), EC 4.1.2.25
   Dihydroneopterin => 2-Amino-4-hydroxy-6-hydroxymethyl-7,8-dihydropteridine + glycolaldehyde  (cytoplasm)
   Genes: Klebsiella_michiganensis_10_5250__.RAST.CDS.2670

12. 2-amino-4-hydroxy-6-hydroxymethyldihydropteridine diphosphokinase (HPPK), EC 2.7.6.3
   2-Amino-4-hydroxy-6-hydroxymethyl-7,8-dihydropteridine + ATP => 2-Amino-4-hydroxy-6-hydroxymethyl-7,8-dihydropteridine diphosphate + AMP + H+  (cytoplasm)
   Genes: Klebsiella_michiganensis_10_5250__.RAST.CDS.4352

13. 5-Formethyltetrahydrofolate Cyclo-Ligase (FTHFCL), EC 6.3.3.2
   5-formyltetrahydrofolate(2-) + ATP => ADP + 5,10-Methenyltetrahydrofolate + phosphate  (cytoplasm)
   Genes: Klebsiella_michiganensis_10_5250__.RAST.CDS.2545

14. Methenyltetrahydrofolate Cyclohydrolase (MTHFC), EC 3.5.4.9
   H2O + 5,10-Methenyltetrahydrofolate <=> 10-Formyltetrahydrofolate + H+  (cytoplasm)
   Genes: Klebsiella_michiganensis_10_5250__.RAST.CDS.4815 and Klebsiella_michiganensis_10_5250__.RAST.CDS.4815

15. formyltetrahydrofolate deformylase (FTHFD), EC 3.5.1.10
   10-Formyltetrahydrofolate + H2O => Formate + H+ + 5,6,7,8-Tetrahydrofolate  (cytoplasm)
   Genes: Klebsiella_michiganensis_10_5250__.RAST.CDS.1129

16. Methylenetetrahydrofolate Dehydrogenase (NADP) (MTHFD), EC 1.5.1.5
   5,10-Methylenetetrahydrofolate + NADP+ <=> 5,10-Methenyltetrahydrofolate + NADPH  (cytoplasm)
   Genes: Klebsiella_michiganensis_10_5250__.RAST.CDS.4815 and Klebsiella_michiganensis_10_5250__.RAST.CDS.4815

17. methylenetetrahydrofolate reductase NADPH2 (METFR), EC 1.5.1.20
   5-Methyltetrahydrofolate + NADP+ <=> 2 H+ + 5,10-Methylenetetrahydrofolate + NADPH  (cytoplasm)
   Genes: Klebsiella_michiganensis_10_5250__.RAST.CDS.3532

18. GTP 7, 8-8, 9-Dihydrolase (r0120), EC 3.5.4.16
   GTP + H2O => Formamidopyrimidine nucleoside triphosphate  (cytoplasm)
   Genes: Klebsiella_michiganensis_10_5250__.RAST.CDS.1651

19. Formamidopyrimidine Nucleoside Triphosphate 7, 8-8, 9-Dihydrolase (r0775), EC 3.5.4.16
   Formamidopyrimidine nucleoside triphosphate + H2O => 2,5-Diaminopyrimidine nucleoside triphosphate + Formate + H+  (cytoplasm)
   Genes: Klebsiella_michiganensis_10_5250__.RAST.CDS.1651

20. GTP 7, 8-8, 9-Dihydrolase (r0777), EC 3.5.4.16
   2,5-Diaminopyrimidine nucleoside triphosphate => 2,5-Diamino-6-(5-triphosphoryl-3,4-trihydroxy-2-oxopentyl)- amino-4-oxopyrimidine  (cytoplasm)
   Genes: Klebsiella_michiganensis_10_5250__.RAST.CDS.1651

21. 2-Amino-4-Hydroxy-6- (Erythro-1, 2, 3-Trihydroxypropyl) Dihydropteridine Triphosphate 7, 8-8, 9-Dihydrolase (r0708), EC 3.5.4.16
   7,8-dihydroneopterin 3-triphosphate(4-) + H2O => 2,5-Diamino-6-(5-triphosphoryl-3,4-trihydroxy-2-oxopentyl)- amino-4-oxopyrimidine  (cytoplasm)
   Genes: Klebsiella_michiganensis_10_5250__.RAST.CDS.1651

Genes: Klebsiella_michiganensis_10_5250__.RAST.CDS.5560, Klebsiella_michiganensis_10_5250__.RAST.CDS.2971, Klebsiella_michiganensis_10_5250__.RAST.CDS.961, Klebsiella_michiganensis_10_5250__.RAST.CDS.1241, Klebsiella_michiganensis_10_5250__.RAST.CDS.4612, Klebsiella_michiganensis_10_5250__.RAST.CDS.223, Klebsiella_michiganensis_10_5250__.RAST.CDS.826, Klebsiella_michiganensis_10_5250__.RAST.CDS.4251, Klebsiella_michiganensis_10_5250__.RAST.CDS.1849, Klebsiella_michiganensis_10_5250__.RAST.CDS.2670, Klebsiella_michiganensis_10_5250__.RAST.CDS.2806, Klebsiella_michiganensis_10_5250__.RAST.CDS.2545, Klebsiella_michiganensis_10_5250__.RAST.CDS.1129, Klebsiella_michiganensis_10_5250__.RAST.CDS.4352, Klebsiella_michiganensis_10_5250__.RAST.CDS.3532, Klebsiella_michiganensis_10_5250__.RAST.CDS.4815, Klebsiella_michiganensis_10_5250__.RAST.CDS.1651